lung non-small cell carcinoma pathway
Sus scrofa, Rat Genome Database Pathway Ontology annotations

Non-small cell lung carcinoma groups together several non-small cell lung carcinomas. The main types are represented by squamous cell, adeno- and large-cell carcinoma. Alterations in Ras and epidermal growth factor signaling, among others, have been implicated in the condition.

Identifier: PW:0000705
Synonyms: non-small cell lung cancer pathway; non-small cell lung carcinoma pathway; NSCLC pathway
Parent terms: is a lung cancer pathway
Evidence codes: ISO sequence orthology

Genes annotated directly (10):
- PTEN (phosphatase and tensin homolog): ISO PMID:20951313
- TP53 (tumor protein p53): ISO PMID:20951313
- EGFR (epidermal growth factor receptor): ISO PMID:20519133
- KRAS (KRAS proto-oncogene, GTPase): ISO PMID:20951313
- MET (MET proto-oncogene, receptor tyrosine kinase): ISO PMID:20519133
- BRAF (B-Raf proto-oncogene, serine/threonine kinase): ISO PMID:20951313
- MAP2K1 (mitogen-activated protein kinase kinase 1): ISO PMID:20951313
- ERBB2 (erb-b2 receptor tyrosine kinase 2): ISO PMID:21277552
- AKT1 (AKT serine/threonine kinase 1): ISO PMID:21277552
- PIK3CA (phosphatidylinositol-4,5-bisphosphate 3-kinase catalytic subunit alpha): ISO PMID:20951313
